A KEGG organism pathway
Organism: Amygdalobacter nucleatus (Prokaryotes > Bacteria > Clostridia > Amygdalobacter)
Projected from a reference pathway through KEGG orthologs, so not all of it need apply to this organism.

Reactions
Acetone <=> Propan-2-ol. Acetone + NADPH + H+ <=> Propan-2-ol + NADP+ (R01550, EC 1.1.1.80). Catalysed by isopropanol dehydrogenase (NADP+): PYS63_04105.
Pyruvate => Acetyl-CoA. Acetyl-CoA + Formate <=> CoA + Pyruvate (R00212, EC 2.3.1.54). Catalysed by formate C-acetyltransferase: pflB (PYS63_05185).
Pyruvate => Acetyl-CoA. 2 Reduced ferredoxin + Acetyl-CoA + CO2 + 2 H+ <=> 2 Oxidized ferredoxin + Pyruvate + CoA (R01196, EC 1.2.7.1). Catalysed by pyruvate-ferredoxin/flavodoxin oxidoreductase: nifJ (PYS63_05715).
Butanal => Butanoyl-CoA. Butanal + CoA + NAD+ <=> Butanoyl-CoA + NADH + H+ (R01172, EC 1.2.1.10). Catalysed by acetaldehyde dehydrogenase / alcohol dehydrogenase: adhE (PYS63_02530).
Glutaconyl-1-CoA => Crotonoyl-CoA. Glutaconyl-1-CoA <=> Crotonoyl-CoA + CO2 (R03028, EC 1.3.8.6, 7.2.4.5). Catalysed by carboxybiotin decarboxylase: PYS63_02070; glutaconyl-CoA/methylmalonyl-CoA decarboxylase subunit gamma: PYS63_02065.

Name of this pathway: Butanoate metabolism - Amygdalobacter nucleatus
KEGG pathway anq00650
Class: Metabolism > Carbohydrate metabolism
